Pathway: Methane metabolism - Thiomicrospira aerophila
KEGG pathway tao00680
Organism: Thiomicrospira aerophila (Prokaryotes > Bacteria > other Gammaproteobacteria > Thiomicrospira)
Projected from a reference pathway through KEGG orthologs, so not all of it need apply to this organism.
Class: Metabolism > Energy metabolism

Methane is metabolized principally by methanotrophs and methanogens in the global carbon cycle. Methanotrophs consume methane as the only source of carbon, while methanogens produce methane as a metabolic byproduct. Methylotrophs, which are microorganisms that can obtain energy for growth by oxidizing one-carbon compounds, such as methanol and methane, are situated between methanotrophs and methanogens. Methanogens can obtain energy for growth by converting a limited number of substrates to methane under anaerobic conditions. Three types of methanogenic pathways are known: CO2 to methane, methanol to methane, and acetate to methane. Methanogens use 2-mercaptoethanesulfonate (CoM; coenzyme M) as the terminal methyl carrier in methanogenesis and have four enzymes for CoM biosynthesis. Coenzyme B-Coenzyme M heterodisulfide reductase (Hdr), requiring for the final reaction steps of methanogenic pathway, is divided into two types: cytoplasmic HdrABC in most methanogens and membrane-bound HdrED in Methanosarcina species. In methanotrophs and methyltrophs methane is oxidized to form formaldehyde, which is at the diverging point for further oxidation to CO2 for energy source and assimilation for biosynthesis. There are three pathways that convert formaldehyde to C2 or C3 compounds: serine pathway, ribulose monophosphate pathway, and xylulose monophosphate pathway. The first two pathways are found in prokaryotes and the third is found in yeast. As a special case of methylotrophs, various amines can be used as carbon sources in trimethylamine metabolism.

## Serine biosynthesis, glycerate-3P => serine (module M00020, complete in this genome)
1. 3-Phospho-D-glycerate => 3-Phosphonooxypyruvate. 3-Phospho-D-glycerate + NAD+ <=> 3-Phosphonooxypyruvate + NADH + H+ (R01513, EC 1.1.1.95). Catalysed by D-3-phosphoglycerate dehydrogenase / 2-oxoglutarate reductase: THIAE_02105.
2. 3-Phosphonooxypyruvate => O-Phospho-L-serine. O-Phospho-L-serine + 2-Oxoglutarate <=> 3-Phosphonooxypyruvate + L-Glutamate (R04173, EC 2.6.1.52). Catalysed by phosphoserine aminotransferase: THIAE_04870.
3. O-Phospho-L-serine => L-Serine. O-Phospho-L-serine + H2O <=> L-Serine + Orthophosphate (R00582, EC 3.1.3.3). Catalysed by phosphoserine phosphatase: THIAE_07735.

## Formaldehyde assimilation, xylulose monophosphate pathway (module M00344, partly present)
1. Formaldehyde => Glycerone. Reaction R01440. No gene is listed for this step.
2. Glycerone => Glycerone phosphate. Reaction R01011. No gene is listed for this step.
3. Glycerone phosphate <=> D-Fructose 1,6-bisphosphate. D-Fructose 1,6-bisphosphate <=> Glycerone phosphate + D-Glyceraldehyde 3-phosphate (R01068, EC 4.1.2.13). Catalysed by fructose-bisphosphate aldolase, class II: THIAE_00570.
4. D-Fructose 1,6-bisphosphate => D-Fructose 6-phosphate. D-Fructose 1,6-bisphosphate + H2O <=> D-Fructose 6-phosphate + Orthophosphate (R00762, EC 3.1.3.11). Catalysed by fructose-1,6-bisphosphatase I: THIAE_02505.

## Further reactions
- Glycine => L-Serine. 5,10-Methylenetetrahydrofolate + Glycine + H2O <=> Tetrahydrofolate + L-Serine (R00945, EC 2.1.2.1). Catalysed by glycine hydroxymethyltransferase: glyA (THIAE_03705).
- 2-Phospho-D-glycerate <=> Phosphoenolpyruvate. 2-Phospho-D-glycerate <=> Phosphoenolpyruvate + H2O (R00658, EC 4.2.1.11). Catalysed by enolase 1/2/3: eno (THIAE_05435).
- Phosphoenolpyruvate => Oxaloacetate. Orthophosphate + Oxaloacetate <=> H2O + Phosphoenolpyruvate + CO2 (R00345, EC 4.1.1.31). Catalysed by phosphoenolpyruvate carboxylase: THIAE_02495.
- Acetate <=> Acetyl-CoA. ATP + Acetate + CoA <=> AMP + Diphosphate + Acetyl-CoA (R00235, EC 6.2.1.1). Catalysed by acetyl-CoA synthetase: THIAE_04550.
- D-Fructose 6-phosphate => D-Fructose 1,6-bisphosphate. ATP + D-Fructose 6-phosphate <=> ADP + D-Fructose 1,6-bisphosphate (R00756, EC 2.7.1.11). Catalysed by ATP-dependent phosphofructokinase / diphosphate-dependent phosphofructokinase: THIAE_01950.
- L-Serine => 5,10-Methylenetetrahydromethanopterin. L-Serine + 5,6,7,8-Tetrahydromethanopterin <=> 5,10-Methylenetetrahydromethanopterin + Glycine + H2O (R09099, EC 2.1.2.1). Catalysed by glycine hydroxymethyltransferase: glyA.
- 2-Phospho-D-glycerate <=> 3-Phospho-D-glycerate (R01518, EC 5.4.2.12). Catalysed by 2,3-bisphosphoglycerate-independent phosphoglycerate mutase: THIAE_01460.
- Pyruvate => Phosphoenolpyruvate. ATP + Pyruvate + H2O <=> AMP + Phosphoenolpyruvate + Orthophosphate (R00199, EC 2.7.9.2). Catalysed by pyruvate, water dikinase: THIAE_02190.

## Compounds on the reference map, across all species
CO2; Pyruvate; Acetyl-CoA; Acetate; Oxaloacetate; Glycine; Glyoxylate; Formate; L-Serine; Formaldehyde; Phosphoenolpyruvate; L-Tyrosine; D-Fructose 6-phosphate; Tetrahydrofolate; Glycerone phosphate; D-Glyceraldehyde 3-phosphate; Methanol; 5,10-Methylenetetrahydrofolate; (S)-Malate; Hydroxypyruvate; Glycerone; 3-Phospho-D-glycerate; D-Ribulose 5-phosphate; Methylamine; Acetyl phosphate; D-Xylulose 5-phosphate; CO; D-Glycerate; 2-Oxoadipate; D-Fructose 1,6-bisphosphate; Tyramine; Dimethylamine; Trimethylamine; Sulfoacetaldehyde; 2-Phospho-D-glycerate; Methanofuran; Coenzyme F420; Formylmethanofuran; O-Phospho-L-serine; S-Formylglutathione; N-Methyl-L-glutamate; Reduced coenzyme F420; Trimethylamine N-oxide; 5,6,7,8-Tetrahydromethanopterin; 5-Formyl-5,6,7,8-tetrahydromethanopterin; Methane; 3-Phosphonooxypyruvate; Coenzyme M; 2-(Methylthio)ethanesulfonate; 5,10-Methenyltetrahydromethanopterin; L-Malyl-CoA; 5,10-Methylenetetrahydromethanopterin; 5-Methyl-5,6,7,8-tetrahydromethanopterin; Coenzyme B; 5-Amino-6-(1-D-ribitylamino)uracil; Coenzyme M 7-mercaptoheptanoylthreonine-phosphate heterodisulfide; 3-Sulfopyruvate; D-arabino-Hex-3-ulose 6-phosphate; (2R)-O-Phospho-3-sulfolactate; (2R)-3-Sulfolactate; S-(Hydroxymethyl)glutathione; (R)-(Homo)2-citrate; 2-Oxopimelate; 2-Oxosuberate; 7-Oxoheptanoic acid; 7-Mercaptoheptanoic acid; 7-Mercaptoheptanoylthreonine; (-)-threo-Iso(homo)2-citrate; (R)-(Homo)3-citrate; (-)-threo-Iso(homo)3-citrate; 5-Methyl-H4SPT; Tetrahydrosarcinapterin; Coenzyme F420-3; Coenzyme F420-1; Coenzyme F420-0; 7,8-Didemethyl-8-hydroxy-5-deazariboflavin; (2S)-Lactyl-2-diphospho-5'-guanosine; (2S)-2-Phospholactate; cis-(Homo)2-aconitate; cis-(Homo)3-aconitate; gamma-Glutamyltyramine; (5-Formylfuran-3-yl)methyl phosphate; [5-(Aminomethyl)furan-3-yl]methyl phosphate; [5-(Aminomethyl)furan-3-yl]methyl diphosphate; (4-{4-[2-(gamma-L-Glutamylamino)ethyl]phenoxymethyl}furan-2-yl)methanamine; 5-Amino-5-(4-hydroxybenzyl)-6-(D-ribitylimino)-5,6-dihydrouracil; Dehydro coenzyme F420-0; Enolpyruvoyl-2-diphospho-5'-guanosine

## Modules complete in this genome
- Serine biosynthesis, glycerate-3P => serine (M00020)

## Related pathways
- Glycolysis / Gluconeogenesis; Pentose phosphate pathway; Glycine, serine and threonine metabolism; Lysine biosynthesis; Glyoxylate and dicarboxylate metabolism; Other carbon fixation pathways; Riboflavin metabolism; Folate biosynthesis; Nitrogen metabolism; Sulfur metabolism
